Organism: Pseudonocardia sediminis. Proteins placed by automatic annotation (unreviewed entries).

Member: enoyl-[acyl-carrier-protein] reductase (NADH) (EC 1.3.1.9). Genes: EV383_3181 (A0A4Q7V166), EV383_5583 (A0A4Q7V7B7)
  a 2,3-saturated acyl-[ACP] + NAD(+) = a (2E)-enoyl-[ACP] + NADH + H(+) [RHEA:10240]

Pathway: mycolic acid biosynthesis (lipid metabolism) in Pseudonocardia sediminis.
